Glycerol fermentation in Endocarpon pusillum Z07020

Class: Polyol metabolism. Proteins placed by automatic annotation (unreviewed entries).

Sub-pathway: glycerone phosphate from glycerol (oxidative route)
Step 2 of 2: glycerone kinase (EC 2.7.1.29); triokinase (EC 2.7.1.28). Genes: EPUS_00477 (U1GH87)
  dihydroxyacetone + ATP = dihydroxyacetone phosphate + ADP + H(+) [RHEA:15773]
  D-glyceraldehyde + ATP = D-glyceraldehyde 3-phosphate + ADP + H(+) [RHEA:13941]
